Pathway: Naphthalene degradation - Tardiphaga alba
KEGG pathway talz00626
Organism: Tardiphaga alba (Prokaryotes > Bacteria > Alphaproteobacteria > Tardiphaga)
Genes are placed on KEGG's reference pathway by orthology. The organism may not use every step.
Class: Metabolism > Xenobiotics biodegradation and metabolism

[Reactions]
* Naphthalene => cis-1,2-Dihydronaphthalene-1,2-diol. Naphthalene + Oxygen + NADH + H+ <=> cis-1,2-Dihydronaphthalene-1,2-diol + NAD+ (R02968, EC 1.14.12.12). Catalysed by naphthalene 1,2-dioxygenase ferredoxin component: RPMA_26285.
* Salicylate => 2,5-Dihydroxybenzoate. Salicylate + NADH + Oxygen + H+ <=> 2,5-Dihydroxybenzoate + NAD+ + H2O (R07709, EC 1.14.13.172). Catalysed by naphthalene 1,2-dioxygenase ferredoxin component: RPMA_26285.
* Salicylate => 2,5-Dihydroxybenzoate. Salicylate + NADPH + Oxygen + H+ <=> 2,5-Dihydroxybenzoate + NADP+ + H2O (R07710, EC 1.14.13.172). Catalysed by naphthalene 1,2-dioxygenase ferredoxin component: RPMA_26285.
* 1-Methylnaphthalene => cis-1,2-Dihydroxy-1,2-dihydro-8-methylnaphthalene. 1-Methylnaphthalene + Oxygen + NADH + H+ <=> cis-1,2-Dihydroxy-1,2-dihydro-8-methylnaphthalene + NAD+ (R06909, EC 1.14.12.12). Catalysed by naphthalene 1,2-dioxygenase ferredoxin component: RPMA_26285.
* 1-Hydroxymethylnaphthalene => 1-Naphthaldehyde. 1-Hydroxymethylnaphthalene + NAD+ <=> 1-Naphthaldehyde + NADH + H+ (R06917, EC 1.1.1.1). Catalysed by alcohol dehydrogenase: RPMA_20995; S-(hydroxymethyl)glutathione dehydrogenase / alcohol dehydrogenase: RPMA_04785, RPMA_11725; alcohol dehydrogenase, propanol-preferring: RPMA_13300, RPMA_20995.
* (2-Naphthyl)methanol => 2-Naphthaldehyde. (2-Naphthyl)methanol + NAD+ <=> 2-Naphthaldehyde + NADH + H+ (R06927, EC 1.1.1.1). Catalysed by alcohol dehydrogenase: RPMA_20995; S-(hydroxymethyl)glutathione dehydrogenase / alcohol dehydrogenase: RPMA_04785, RPMA_11725; alcohol dehydrogenase, propanol-preferring: RPMA_13300, RPMA_20995.
* (2-Naphthyl)methanol => cis-1,2-Dihydroxy-1,2-dihydro-7-hydroxymethylnaphthalene. (2-Naphthyl)methanol + Oxygen + NADH + H+ <=> cis-1,2-Dihydroxy-1,2-dihydro-7-hydroxymethylnaphthalene + NAD+ (R06930, EC 1.14.12.12). Catalysed by naphthalene 1,2-dioxygenase ferredoxin component: RPMA_26285.
* 2-Methylnaphthalene => cis-1,2-Dihydroxy-1,2-dihydro-7-methylnaphthalene. 2-Methylnaphthalene + Oxygen + NADH + H+ <=> cis-1,2-Dihydroxy-1,2-dihydro-7-methylnaphthalene + NAD+ (R06937, EC 1.14.12.12). Catalysed by naphthalene 1,2-dioxygenase ferredoxin component: RPMA_26285.
